Organism: Pycnococcus provasolii. Proteins placed by automatic annotation (unreviewed entries).

Sub-pathway: protein N(6)-(lipoyl)lysine from octanoyl-[acyl-carrier-protein]
Step 2 of 2: lipoyl synthase (EC 2.8.1.8). Genes: PPROV_000307800 (A0A830HB55)
  [[Fe-S] cluster scaffold protein carrying a second [4Fe-4S](2+) cluster] + N(6)-octanoyl-L-lysyl-[protein] + 2 oxidized [2Fe-2S]-[ferredoxin] + 2 S-adenosyl-L-methionine + 4 H(+) = [[Fe-S] cluster scaffold protein] + N(6)-[(R)-dihydrolipoyl]-L-lysyl-[protein] + 4 Fe(3+) + 2 hydrogen sulfide + 2 5'-deoxyadenosine + 2 L-methionine + 2 reduced [2Fe-2S]-[ferredoxin] [RHEA:16585]

Not placed at a step:
Other members. Genes: PPROV_000569400 (A0A830HMD0)

Pathway: protein lipoylation via endogenous pathway (protein modification) in Pycnococcus provasolii.
